MapMan bin: Carbohydrate metabolism > sucrose metabolism > biosynthesis > cytosolic phosphoglucose isomerase
Species: Cucumis sativus L.
Database: MapMan bin assignment (PLAZA 5.0)
Identifier: 3.1.2.4
Parent bin: Carbohydrate metabolism > sucrose metabolism > biosynthesis

Genes assigned to this bin (1):
- CsaV3_2G028640
